Organism: Sulfidibacter corallicola M133, genome GCF_017498545.1 (Acidobacteriota); 7 of 8 orthologous groups of one pathway present.

- Zwf, Glucose-6-phosphate dehydrogenase (COG0364; EC 1.1.1.49): J3U87_RS04025 (WP_237381746.1, 493 aa)
- Pgl, 6-phosphogluconolactonase (COG0363; EC 3.1.1.31): J3U87_RS04020 (WP_237381745.1, 246 aa), J3U87_RS13345 (WP_237383542.1, 784 aa)
- Rpe, Ribulose-5-phosphate 3-epimerase (COG0036; EC 5.1.3.1): J3U87_RS07025 (WP_237382324.1, 221 aa)
- RpiA, Ribose 5-phosphate isomerase A (COG0120; EC 5.3.1.6): J3U87_RS32475 (WP_237379968.1, 239 aa)
- RpiB, Ribose 5-phosphate isomerase B (COG0698; EC 5.3.1.6): J3U87_RS13910 (WP_237383654.1, 146 aa)
- TktA, Transketolase (COG0021; EC 2.2.1.1): J3U87_RS05900 (WP_237382106.1, 670 aa)
- TalB, Transaldolase (COG0176; EC 2.2.1.2): J3U87_RS13565 (WP_237383585.1, 240 aa), J3U87_RS14700 (WP_237383808.1, 215 aa)
Not found in this genome: Gnd (COG0362)

Pathway or system: Pentose phosphate pathway.
